Histidine metabolism in Endozoicomonas montiporae CL 33
Subsystem of EMBL GEMs Endozoicomonas montiporae CL 33, a genome-scale metabolic model of Endozoicomonas montiporae CL 33. It holds 14 reactions and 14 genes.
The model file names no subsystems; reactions are grouped by the subsystem or pathway that their identifiers have in BiGG, VMH, KEGG or MetaCyc, so a group may be only a fragment of its pathway.

- Allantoate + H2O <=> (-)-Ureidoglycolate + Urea in the cytosol. Allantoate amidinohydrolase  reversible (EC 3.5.3.4), no gene assigned.
- ATP + Alpha-D-Ribose 5-phosphate <=> AMP + H+ + 5-Phospho-alpha-D-ribose 1-diphosphate in the cytosol. Phosphoribosylpyrophosphate synthetase (EC 2.7.6.1), encoded by WP_034876121.1.
- ATP + 5-Phospho-alpha-D-ribose 1-diphosphate => Diphosphate + 1-(5-Phosphoribosyl)-ATP in the cytosol. ATP phosphoribosyltransferase (EC 2.4.2.17), encoded by WP_034878771.1.
- H2O + 1-(5-Phosphoribosyl)-ATP => H+ + Diphosphate + 1-(5-Phosphoribosyl)-AMP in the cytosol. Phosphoribosyl-ATP pyrophosphatase (EC 3.6.1.31), encoded by WP_034875918.1.
- H2O + 1-(5-Phosphoribosyl)-AMP => 1-(5-Phosphoribosyl)-5-[(5-phosphoribosylamino)methylideneamino]imidazole-4-carboxamide in the cytosol. Phosphoribosyl-AMP cyclohydrolase (EC 3.5.4.19), encoded by WP_086936428.1.
- 1-(5-Phosphoribosyl)-5-[(5-phosphoribosylamino)methylideneamino]imidazole-4-carboxamide <=> 5-[(5-phospho-1-deoxyribulos-1-ylamino)methylideneamino]-1-(5-phosphoribosyl)imidazole-4-carboxamide in the cytosol. 1-(5-phosphoribosyl)-5-[(5-phosphoribosylamino)methylideneamino)imidazole-4-carboxamide isomerase (EC 5.3.1.16), encoded by WP_034874873.1.
- L-Glutamine + 5-[(5-phospho-1-deoxyribulos-1-ylamino)methylideneamino]-1-(5-phosphoribosyl)imidazole-4-carboxamide => 5-Amino-1-(5-Phospho-D-ribosyl)imidazole-4-carboxamide + D-erythro-1-(Imidazol-4-yl)glycerol 3-phosphate + L-Glutamate + H+ in the cytosol. Imidazole-glycerol-3-phosphate synthase (EC 4.1.3.-), encoded by WP_034877670.1 and WP_034877671.1.
- D-erythro-1-(Imidazol-4-yl)glycerol 3-phosphate => H2O + 3-(Imidazol-4-yl)-2-oxopropyl phosphate in the cytosol. Imidazoleglycerol-phosphate dehydratase (EC 4.2.1.19), encoded by WP_034877669.1.
- L-Glutamate + 3-(Imidazol-4-yl)-2-oxopropyl phosphate => 2-Oxoglutarate + L-Histidinol phosphate in the cytosol. Histidinol-phosphate transaminase (EC 2.6.1.9), encoded by WP_034877885.1.
- H2O + L-Histidinol phosphate => L-Histidinol + Phosphate in the cytosol. Histidinol-phosphatase (EC 3.1.3.15), encoded by WP_034878979.1.
- H2O + L-Histidinol + 2 NAD+ => 3 H+ + L-Histidine + 2 NADH in the cytosol. Histidinol dehydrogenase (EC 1.1.1.23), encoded by WP_034878132.1.
- L-Histidine => Ammonium + Urocanate in the cytosol. Histidase r (EC 4.3.1.3), encoded by WP_034874218.1.
- H2O + Urocanate => 4-Imidazolone-5-propanoate in the cytosol. Urocanase (EC 4.2.1.49), encoded by WP_034874217.1.
- H2O + 4-Imidazolone-5-propanoate => H+ + N-Formimidoyl-L-glutamate in the cytosol. Imidazolonepropionase (EC 3.5.2.7), encoded by WP_051789884.1.

Genes: WP_034878771.1, WP_034874218.1, WP_034878132.1, WP_034878979.1, WP_034877885.1, WP_034877670.1, WP_034877671.1, WP_034877669.1, WP_051789884.1, WP_086936428.1, WP_034875918.1, WP_034874873.1, WP_034876121.1, WP_034874217.1